# pontocerebellar hypoplasia type 12

Organism: Mus musculus
Source: Rat Genome Database disease ontology annotations
Evidence codes: ISO sequence orthology

A pontocerebellar hypoplasia that has material basis in homozygous or compound heterozygous mutation in the COASY gene on chromosome 17q21.2.

Genes annotated directly (1):
- Coasy (Coenzyme A synthase): ISO from OMIM; ISO from ClinVar PMID:17576681

Identifier: DOID:0112327
Synonyms: COASY-related pontocerebellar hypoplasia; PCH12
Parent terms: is a autosomal recessive disease; is a pontocerebellar hypoplasia
